Organism: Desulfocapsa sulfexigens DSM 10523, genome GCF_000341395.1 (Thermodesulfobacteriota); 11 of 16 orthologous groups of one pathway present.

- RsmA, 16S rRNA A1518 and A1519 N6-dimethyltransferase RsmA/KsgA/DIM1 (COG0030; EC 2.1.1.182): UWK_RS08680 (WP_052326981.1, 275 aa), UWK_RS13015 (WP_015404849.1, 295 aa)
  adenosine(1518)/adenosine(1519) in 16S rRNA + 4 S-adenosyl-L-methionine = N(6)-dimethyladenosine(1518)/N(6)-dimethyladenosine(1519) in 16S rRNA + 4 S-adenosyl-L-homocysteine + 4 H(+)
- RsmB, 16S rRNA C967 or C1407 C5-methylase, RsmB/RsmF family (COG0144; EC 2.1.1.176): UWK_RS07505 (WP_015403760.1, 460 aa)
  cytidine(967) in 16S rRNA + S-adenosyl-L-methionine = 5-methylcytidine(967) in 16S rRNA + S-adenosyl-L-homocysteine + H(+)
- RsmD, 16S rRNA G966 N2-methylase RsmD (COG0742; EC 2.1.1.171): UWK_RS12830 (WP_015404811.1, 196 aa)
  guanosine(966) in 16S rRNA + S-adenosyl-L-methionine = N(2)-methylguanosine(966) in 16S rRNA + S-adenosyl-L-homocysteine + H(+)
- RsmE, 16S rRNA U1498 N3-methylase RsmE (COG1385; EC 2.1.1.193): UWK_RS05665 (WP_015403398.1, 244 aa), UWK_RS16365 (WP_015405510.1, 251 aa)
  uridine(1498) in 16S rRNA + S-adenosyl-L-methionine = N(3)-methyluridine(1498) in 16S rRNA + S-adenosyl-L-homocysteine + H(+)
- RsmG, 16S rRNA G527 N7-methylase RsmG (COG0357; EC 2.1.1.170): UWK_RS17570 (WP_015405741.1, 234 aa)
  guanosine(527) in 16S rRNA + S-adenosyl-L-methionine = N(7)-methylguanosine(527) in 16S rRNA + S-adenosyl-L-homocysteine
- RmsH, 16S rRNA C1402 N4-methylase RsmH (COG0275; EC 2.1.1.199): UWK_RS17320 (WP_015405690.1, 299 aa)
  cytidine(1402) in 16S rRNA + S-adenosyl-L-methionine = N(4)-methylcytidine(1402) in 16S rRNA + S-adenosyl-L-homocysteine + H(+)
- RsmI, 16S rRNA C1402 (ribose-2'-O) methylase RsmI (COG0313; EC 2.1.1.198): UWK_RS16495 (WP_015405529.1, 298 aa)
  cytidine(1402) in 16S rRNA + S-adenosyl-L-methionine = 2'-O-methylcytidine(1402) in 16S rRNA + S-adenosyl-L-homocysteine + H(+)
- RimM, 16S rRNA maturation factor RimM (COG0806): UWK_RS16635 (WP_015405554.1, 190 aa)
- RsuA, 16S rRNA U516 or 23S rRNA U2605 pseudouridylate synthase RsuA (COG1187; EC 5.4.99.19): UWK_RS08300 (WP_015403919.1, 248 aa)
  uridine(516) in 16S rRNA = pseudouridine(516) in 16S rRNA
- YbeY, 16S rRNA maturation RNase YbeY (COG0319): UWK_RS19100 (WP_015404986.1, 400 aa)
- RlmE, 16S rRNA U1369 methylase RlmE/FtsJ (COG0293): UWK_RS17360 (WP_015405698.1, 199 aa)
Not found in this genome: RsmC (COG2813), IMP4 (COG2136), Nop10 (COG2260), Tsr3 (COG2042), GAR1 (COG3277)

Pathway or system: 16S rRNA modification.
